Pathway: Selenocompound metabolism - Streptomyces clavuligerus
KEGG pathway sclf00450
Organism: Streptomyces clavuligerus (Prokaryotes > Bacteria > Actinomycetota > Streptomyces)
Genes are placed on KEGG's reference pathway by orthology. The organism may not use every step.
Class: Metabolism > Metabolism of other amino acids

Reactions
- L-Selenocysteine => L-Alanine + Hydrogen selenide. L-Selenocysteine + Reduced acceptor <=> Hydrogen selenide + L-Alanine + Acceptor (R03599, EC 4.4.1.16). Catalysed by cysteine desulfurase / selenocysteine lyase: BB341_22445.
- Selenate => Adenylyl selenate. ATP + Selenate <=> Diphosphate + Adenylyl selenate (R04929, EC 2.7.7.4). Catalysed by sulfate adenylyltransferase subunit 1: BB341_04460; sulfate adenylyltransferase subunit 2: BB341_04455.
- Se-Methyl-L-selenocysteine => Methaneselenol. Se-Methyl-L-selenocysteine + H2O <=> Pyruvate + Ammonia + Methaneselenol (R09366, EC 4.4.1.1). Catalysed by cystathionine gamma-lyase: BB341_14210.
- L-Selenocysteine => L-Selenocystathionine. O-Phosphorylhomoserine + L-Selenocysteine <=> L-Selenocystathionine + Orthophosphate (R04944, EC 2.5.1.48). Catalysed by cystathionine gamma-synthase: BB341_09480.
- Selenohomocysteine => L-Selenomethionine. Selenohomocysteine + 5-Methyltetrahydropteroyltri-L-glutamate <=> L-Selenomethionine + Tetrahydropteroyltri-L-glutamate (R09365, EC 2.1.1.13, 2.1.1.14). Catalysed by 5-methyltetrahydrofolate--homocysteine methyltransferase: BB341_23590; 5-methyltetrahydropteroyltriglutamate--homocysteine methyltransferase: BB341_28820.
- L-Selenomethionine => Methaneselenol. L-Selenomethionine + H2O <=> Methaneselenol + Ammonia + 2-Oxobutanoate (R04770, EC 4.4.1.1, 4.4.1.11). Catalysed by cystathionine gamma-lyase: BB341_14210; methionine-gamma-lyase: BB341_00235.
- L-Selenomethionine => Selenomethionyl-tRNA(Met). ATP + L-Selenomethionine + tRNA(Met) <=> AMP + Diphosphate + Selenomethionyl-tRNA(Met) (R04773, EC 6.1.1.10). Catalysed by methionyl-tRNA synthetase: BB341_15105, BB341_13500.
- L-Selenocysteine => L-Selenocystathionine. O-Succinyl-L-homoserine + L-Selenocysteine <=> L-Selenocystathionine + Succinate (R04946, EC 2.5.1.48). Catalysed by cystathionine gamma-synthase: BB341_09480.
- Selenite => Hydrogen selenide. Hydrogen selenide + 3 NADP+ + 3 H2O <=> Selenite + 3 NADPH + 5 H+ (R03596, EC 1.8.1.9). Catalysed by thioredoxin reductase (NADPH): BB341_14075.
- Methylselenic acid => Methaneselenol. 2 NADPH + 2 H+ + Methylselenic acid <=> 2 NADP+ + 2 H2O + Methaneselenol (R09372, EC 1.8.1.9). Catalysed by thioredoxin reductase (NADPH): BB341_14075.
